Pathway: Styrene degradation - Clavibacter capsici
KEGG pathway ccap00643
Organism: Clavibacter capsici (Prokaryotes > Bacteria > Actinomycetota > Clavibacter)
The steps and any description are KEGG's general ones. This genome's genes are matched to them by orthology.
Class: Metabolism > Xenobiotics biodegradation and metabolism

[Reactions]
Acrylamide => Acrylic acid. Acrylic acid + Ammonia <=> Acrylamide + H2O (R05551, EC 3.5.1.4). Catalysed by amidase: AES38_05215, AES38_12830.
3-Vinylcatechol => 2-Hydroxy-6-oxoocta-2,4,7-trienoate. 3-Vinylcatechol + Oxygen <=> 2-Hydroxy-6-oxoocta-2,4,7-trienoate (R05404, EC 1.13.11.2). Catalysed by catechol 2,3-dioxygenase: AES38_08250.
2-Phenylacetamide => Phenylacetic acid. 2-Phenylacetamide + H2O <=> Phenylacetic acid + Ammonia (R02540, EC 3.5.1.4). Catalysed by amidase: AES38_05215, AES38_12830.
